Organism: Daucus carota
Source: MapMan bin assignment (PLAZA 5.0)

Genes assigned to this bin (1):
- DCAR_022622

MapMan bin: Solute transport > carrier-mediated transport > CDF superfamily > CDF family > metal cation transporter
Identifier: 24.2.9.2.4
Parent bin: Solute transport > carrier-mediated transport > CDF superfamily > CDF family
